Malonyl-CoA biosynthesis in Candidatus Glomeribacter gigasporarum BEG34

Class: Lipid metabolism. Proteins placed by automatic annotation (unreviewed entries).

Sub-pathway: malonyl-CoA from acetyl-CoA
Step 1 of 1: biotin carboxylase (EC 6.3.4.14). Genes: accC (CAGGBEG34_210025, G2J8R7)
  N(6)-biotinyl-L-lysyl-[protein] + hydrogencarbonate + ATP = N(6)-carboxybiotinyl-L-lysyl-[protein] + ADP + phosphate + H(+) [RHEA:13501]
Step 1 of 1: acetyl-CoA carboxytransferase (EC 2.1.3.15). Genes: accA (CAGGBEG34_240038, G2J9M0)
  N(6)-carboxybiotinyl-L-lysyl-[protein] + acetyl-CoA = N(6)-biotinyl-L-lysyl-[protein] + malonyl-CoA [RHEA:54728]
